Organism: Elaeis guineensis
Source: MapMan bin assignment (PLAZA 5.0)

Genes assigned to this bin (2):
- p5.00_sc00032_p0075
- p5.00_sc01085_p0002

MapMan bin: Amino acid metabolism > biosynthesis > aspartate family > asparagine > asparagine aminotransaminase
Identifier: 4.1.2.1.3
Parent bin: Amino acid metabolism > biosynthesis > aspartate family > asparagine
